# Sulfur relay system - Streptococcus mitis
KEGG pathway smb04122
Organism: Streptococcus mitis (Prokaryotes > Bacteria > Bacilli > Streptococcus)
The steps and any description are KEGG's general ones. This genome's genes are matched to them by orthology.
Class: Genetic Information Processing > Folding, sorting and degradation

[Interactions and regulation (reference wiring, genes placed by orthology)]
smi_1185 [iscS]/smi_1354 [iscS] activates smi_0638 [moeB].
smi_1185 [iscS]/smi_1354 [iscS] activates thiI.

[Genes]
trmU (smi_1963): tRNA methyl transferase [K00566; EC 2.8.1.13]
thiI (smi_1353): thiamine biosynthesis protein [K03151; EC 2.8.1.4]
smi_1185: aminotransferase [K04487; EC 2.8.1.7]
smi_1354: pyridoxal-phosphate dependent aminotransferase [K04487; EC 2.8.1.7]
smi_0638: HesA/MoeB/ThiF family protein [K21029; EC 2.7.7.80]
